L-lysine degradation via saccharopine pathway in Ramlibacter montanisoli

Class: Amino-acid degradation. Proteins placed by automatic annotation (unreviewed entries).

Sub-pathway: glutaryl-CoA from L-lysine
Step 6 of 6: dihydrolipoyllysine-residue succinyltransferase (EC 2.3.1.61). Genes: odhB (HK415_06430, A0A849K5K2)
  N(6)-[(R)-dihydrolipoyl]-L-lysyl-[protein] + succinyl-CoA = N(6)-[(R)-S(8)-succinyldihydrolipoyl]-L-lysyl-[protein] + CoA [RHEA:15213]
